A KEGG organism pathway
Organism: Natrinema halophilum (Prokaryotes > Archaea > Methanobacteriota > Natrinema)
Derived from the reference map by orthology, which does not show that the pathway is active here.

## Reactions
- 1D-myo-Inositol 3-phosphate => myo-Inositol. 1D-myo-Inositol 3-phosphate + H2O <=> myo-Inositol + Orthophosphate (R01187, EC 3.1.3.25). Catalysed by myo-inositol-1(or 4)-monophosphatase: HYG82_04285.
- Inositol 1-phosphate => myo-Inositol. Inositol 1-phosphate + H2O <=> myo-Inositol + Orthophosphate (R01185, EC 3.1.3.25). Catalysed by myo-inositol-1(or 4)-monophosphatase: HYG82_04285.
- Glycerone phosphate => D-Glyceraldehyde 3-phosphate. D-Glyceraldehyde 3-phosphate <=> Glycerone phosphate (R01015, EC 5.3.1.1). Catalysed by triosephosphate isomerase (TIM): tpiA (HYG82_02605).
- myo-Inositol 4-phosphate => myo-Inositol. myo-Inositol 4-phosphate + H2O <=> myo-Inositol + Orthophosphate (R01186, EC 3.1.3.25). Catalysed by myo-inositol-1(or 4)-monophosphatase: HYG82_04285.
- D-Glucose 6-phosphate <=> 1D-myo-Inositol 3-phosphate (R07324, EC 5.5.1.4). Catalysed by myo-inositol-1-phosphate synthase: HYG82_03595.

Name of this pathway: Inositol phosphate metabolism - Natrinema halophilum
KEGG pathway haly00562
Class: Metabolism > Carbohydrate metabolism
